A KEGG organism pathway
Organism: Streptomyces qaidamensis (Prokaryotes > Bacteria > Actinomycetota > Streptomyces)
The steps and any description are KEGG's general ones. This genome's genes are matched to them by orthology.

Reactions
* cis-4-Hydroxy-D-proline => 1-Pyrroline-4-hydroxy-2-carboxylate. cis-4-Hydroxy-D-proline + Acceptor <=> 1-Pyrroline-4-hydroxy-2-carboxylate + Reduced acceptor (R11428, EC 1.5.99.-). Catalysed by D-hydroxyproline dehydrogenase subunit beta: A4E84_34290; D-hydroxyproline dehydrogenase subunit alpha: A4E84_34300.
* 1-Pyrroline-4-hydroxy-2-carboxylate => 2,5-Dioxopentanoate. 1-Pyrroline-4-hydroxy-2-carboxylate + H2O <=> 2,5-Dioxopentanoate + Ammonia (R02280, EC 3.5.4.22). Catalysed by 1-pyrroline-4-hydroxy-2-carboxylate deaminase: A4E84_34305.
* cis-4-Hydroxy-D-proline => 1-Pyrroline-4-hydroxy-2-carboxylate. cis-4-Hydroxy-D-proline + Oxygen <=> 1-Pyrroline-4-hydroxy-2-carboxylate + Hydrogen peroxide (R04221, EC 1.4.3.3). Catalysed by D-amino-acid oxidase: A4E84_34650.
* D-Arginine => D-Ornithine. D-Arginine + H2O <=> D-Ornithine + Urea (R02458, EC 3.5.3.10). Catalysed by guanidinobutyrase / D-arginase: A4E84_14605.
* D-Ornithine => 5-Amino-2-oxopentanoic acid. D-Ornithine + H2O + Oxygen <=> 5-Amino-2-oxopentanoic acid + Ammonia + Hydrogen peroxide (R02457, EC 1.4.3.3). Catalysed by D-amino-acid oxidase: A4E84_34650.
* D-Arginine => 5-Guanidino-2-oxopentanoate. D-Arginine + H2O + Oxygen <=> 5-Guanidino-2-oxopentanoate + Ammonia + Hydrogen peroxide (R02923, EC 1.4.3.3). Catalysed by D-amino-acid oxidase: A4E84_34650.
* L-Alanine <=> D-Alanine (R00401, EC 5.1.1.1). Catalysed by alanine racemase: A4E84_24490.
* D-Alanine => D-Alanyl-D-alanine. ATP + 2 D-Alanine <=> ADP + Orthophosphate + D-Alanyl-D-alanine (R01150, EC 6.3.2.4). Catalysed by D-alanine-D-alanine ligase: A4E84_28490.
* D-Glutamine => D-Glutamate. D-Glutamine + H2O <=> D-Glutamate + Ammonia (R01579, EC 3.5.1.2). Catalysed by glutaminase: A4E84_03570; phosphoribosylformylglycinamidine synthase subunit PurQ / glutaminase: A4E84_19175.
* D-Glutamate => UDP-N-acetylmuramoyl-L-alanyl-D-glutamate. ATP + UDP-N-acetylmuramoyl-L-alanine + D-Glutamate <=> ADP + Orthophosphate + UDP-N-acetylmuramoyl-L-alanyl-D-glutamate (R02783, EC 6.3.2.9). Catalysed by UDP-N-acetylmuramoylalanine--D-glutamate ligase: murD (A4E84_10770).
* L-Glutamate <=> D-Glutamate (R00260, EC 5.1.1.3). Catalysed by glutamate racemase: A4E84_04510.
* L-Proline <=> D-Proline (R01255, EC 5.1.1.4). Catalysed by proline racemase: A4E84_34310.
* D-Proline => 1-Pyrroline-2-carboxylate. D-Proline + Oxygen <=> 1-Pyrroline-2-carboxylate + Hydrogen peroxide (R02894, EC 1.4.3.3). Catalysed by D-amino-acid oxidase: A4E84_34650.
* LL-2,6-Diaminoheptanedioate <=> meso-2,6-Diaminoheptanedioate (R02735, EC 5.1.1.7). Catalysed by diaminopimelate epimerase: A4E84_29580.
* meso-2,6-Diaminoheptanedioate => L-Lysine. meso-2,6-Diaminoheptanedioate <=> L-Lysine + CO2 (R00451, EC 4.1.1.20). Catalysed by diaminopimelate decarboxylase: A4E84_07565, A4E84_16155, A4E84_27330, A4E84_30680.

Compounds on the reference map, across all species
Pyruvate; L-Glutamate; 2-Oxoglutarate; Oxaloacetate; Glycine; L-Alanine; L-Lysine; L-Aspartate; L-Arginine; L-Glutamine; L-Serine; L-Methionine; L-Ornithine; L-Phenylalanine; Acetaldehyde; L-Cysteine; D-Alanine; Putrescine; L-Histidine; L-Proline; Phenylpyruvate; L-Threonine; D-Glutamate; D-Aspartate; 5-Aminopentanoate; 2,5-Dioxopentanoate; D-Ornithine; N-Acetyl-L-glutamate; LL-2,6-Diaminoheptanedioate; meso-2,6-Diaminoheptanedioate; UDP-N-acetylmuramoyl-L-alanyl-D-glutamate; D-Lysine; D-Serine; D-Proline; D-Arginine; D-Cysteine; D-Glutamine; D-Threonine; D-Methionine; D-Alanyl-D-alanine; 5-Amino-2-oxopentanoic acid; Hydroxyproline; 4-Methylthio-2-oxobutanoic acid; Bacitracin; Cadaverine; D-Lombricine; 5-Oxo-D-proline; D-Phenylalanine; N-Phospho-D-lombricine; 6-Amino-2-oxohexanoate; 2-Amino-4-oxopentanoic acid; cis-4-Hydroxy-D-proline; 1-Pyrroline-2-carboxylate; 5-Guanidino-2-oxopentanoate; 5-D-Glutamyl-D-glutamyl-peptide; (2R,4S)-2,4-Diaminopentanoate; O-D-Alanyl-poly(ribitol phosphate); 1-Pyrroline-4-hydroxy-2-carboxylate; D-Alanyl-alanyl-poly(glycerolphosphate); (2R,5S)-2,5-Diaminohexanoate; N-Acetyl-D-phenylalanine; 2-Amino-5-oxohexanoate; Linatine; 2-Oxo-4-hydroxy-5-aminovalerate; Pyrrole-2-carboxylate; D-Histidine; Staphylopine; (2S)-2-Amino-4-{[(1R)-1-carboxy-2-(1H-imidazol-4-yl)ethyl]amino}butanoate; N-Acetyl-D-glutamate

The pathway described above: D-Amino acid metabolism - Streptomyces qaidamensis
KEGG pathway stsi00470
Class: Metabolism > Metabolism of other amino acids

Related pathways
* Glycolysis / Gluconeogenesis; Citrate cycle (TCA cycle); Alanine, aspartate and glutamate metabolism; Glycine, serine and threonine metabolism; Cysteine and methionine metabolism; Lysine biosynthesis; Lysine degradation; Arginine and proline metabolism; Histidine metabolism; Phenylalanine metabolism; Peptidoglycan biosynthesis; Pyruvate metabolism
